Pantothenate/CoA biosynthesis in Ammonifex degensii KC4

Genome GCF_000024605.1 (Clostridia); 6 of 13 orthologous groups present.

- PanB, Ketopantoate hydroxymethyltransferase (COG0413; EC 2.1.2.11): ADEG_RS09475 (WP_015739835.1, 280 aa)
  (6R)-5,10-methylene-5,6,7,8-tetrahydrofolate + 3-methyl-2-oxobutanoate + H2O = 2-dehydropantoate + (6S)-5,6,7,8-tetrahydrofolate
- PanD, Aspartate 1-decarboxylase (COG0853; EC 4.1.1.11): ADEG_RS09465 (WP_015739833.1, 116 aa)
  L-aspartate + H(+) = beta-alanine + CO2
- PanC, Pantothenate synthetase (pantoate--beta-alanine ligase, AMP-forming) (COG0414; EC 6.3.2.1): ADEG_RS05600 (WP_015739109.1, 289 aa), ADEG_RS09470 (WP_015739834.1, 288 aa)
  (R)-pantoate + beta-alanine + ATP = (R)-pantothenate + AMP + diphosphate + H(+)
- CoaBC, Phosphopantothenoylcysteine synthetase (COG0452; EC 4.1.1.36;EC 6.3.2.5): ADEG_RS04300 (WP_245527942.1, 402 aa)
  N-[(R)-4-phosphopantothenoyl]-L-cysteine + H(+) = (R)-4'-phosphopantetheine + CO2; (R)-4'-phosphopantothenate + L-cysteine + CTP = N-[(R)-4-phosphopantothenoyl]-L-cysteine + CMP + diphosphate + H(+)
- CoaD, Phosphopantetheine adenylyltransferase (COG0669; EC 2.7.7.3): ADEG_RS00560 (WP_015738169.1, 166 aa)
  (R)-4'-phosphopantetheine + ATP + H(+) = 3'-dephospho-CoA + diphosphate
- CoaE, Dephospho-CoA kinase (COG0237; EC 2.7.1.24): ADEG_RS05180 (WP_015739032.1, 204 aa)
  3'-dephospho-CoA + ATP = ADP + CoA + H(+)
Not found in this genome: PanE (COG1893), GadA (COG0076), aPPS (COG1701), CoaA (COG1072), PanK (COG5146), PoK (COG1829), CAB4 (COG1019)
